AGORA2 Micromonospora aurantiaca ATCC 27029: Aminosugar metabolism
Organism: Micromonospora aurantiaca ATCC 27029
11 reactions and 25 genes.
Reactions are grouped by the subsystem they have in other AGORA2 strains.

- N,N-diacetylchitobiose + H2O <-> 2 N-acetyl-D-glucosamine in the cytoplasm. Hexosaminidase (EC 3.2.1.52), encoded by g.2745.peg.89 or g.2745.peg.1905 or g.2745.peg.4552. MetaNetX MNXR5635.
- N-acetyl-D-mannosamine 6-phosphate(2-) <-> N-acetyl-D-glucosamine 6-phosphate(2-) in the cytoplasm. N-acetylmannosamine 6-phosphate epimerase (EC 5.1.3.9), encoded by g.2745.peg.3185 or g.2745.peg.1244 or g.2745.peg.2784 or g.2745.peg.1256. MetaNetX MNXR81674.
- N-acetyl-D-glucosamine 6-phosphate(2-) + H2O -> Acetate + D-Glucosamine 6-phosphate in the cytoplasm. N-Acetylglucosamine-6-Phosphate Deacetylase (EC 3.5.1.25), encoded by g.2745.peg.5718. Rhea 22939; KEGG R02059; MetaNetX MNXR95528.
- D-Glucosamine 6-phosphate + H2O -> D-Fructose 6-phosphate + Ammonium in the cytoplasm. Glucosamine-6-Phosphate Deaminase (EC 3.5.99.6), encoded by g.2745.peg.5715 or g.2745.peg.4604. Rhea 12175; KEGG R00765; MetaNetX MNXR99905.
- D-Fructose 6-phosphate + L-glutamine -> D-Glucosamine 6-phosphate + L-glutamate in the cytoplasm. Glutamine-Fructose-6-Phosphate Transaminase (EC 2.6.1.16), encoded by 644283.3.3252.peg. MetaNetX MNXR100107.
- CDPglucose -> CDP-4-dehydro-6-deoxy-D-glucose + H2O in the cytoplasm. CDPglucose 4,6-hydro-lyase (EC 4.2.1.45), encoded by g.2745.peg.57. MetaNetX MNXR15051.
- N-Acetyl-D-glucosamine 1-phosphate + H+ + UTP -> Diphosphate + UDP-N-acetyl-alpha-D-glucosamine(2-) in the cytoplasm. UDP-N-Acetylglucosamine Diphosphorylase (EC 2.7.7.23), encoded by 644283.3.5392_5_4.peg. MetaNetX MNXR105033.
- UDP-N-acetyl-alpha-D-glucosamine(2-) <-> UDP-N-acetyl-D-mannosamine in the cytoplasm. UDP-N-acetylglucosamine 2-epimerase (EC 5.1.3.14), no gene assigned. MetaNetX MNXR55976.
- UDP-N-acetyl-D-mannosamine + Undecaprenyl diphospho N-acetyl-glucosamine <-> N-Acetyl-beta-D-mannosaminyl-1,4-N-acetyl-D- glucosaminyldiphosphoundecaprenol + H+ + UDP in the cytoplasm. beta-1,4-N-acetylmannosaminyltransferase (EC 2.4.1.187), no gene assigned. MetaNetX MNXR71097.
- UDP-N-acetyl-alpha-D-glucosamine(2-) <-> UDP-N-acetyl-D-galactosamine(2-) in the cytoplasm. UDP-N-Acetylglucosamine 4-Epimerase (EC 5.1.3.7), encoded by g.2745.peg.3042 or g.2745.peg.2623 or g.2745.peg.3005 or g.2745.peg.550 or g.2745.peg.6001 or g.2745.peg.3579 or g.2745.peg.3824 or g.2745.peg.3020 or g.2745.peg.3723 or g.2745.peg.1507. MetaNetX MNXR55978.
- Phosphoenolpyruvate + UDP-N-acetyl-alpha-D-glucosamine(2-) <-> phosphate + UDP-N-acetyl-3-O-(1-carboxyvinyl)-D-glucosamine in the cytoplasm. UDP-N-acetylglucosamine 1-carboxyvinyltransferase (EC 2.5.1.7), encoded by g.2745.peg.4154 or g.2745.peg.4345. MetaNetX MNXR55980.

Genes: g.2745.peg.5718, g.2745.peg.89, g.2745.peg.1905, g.2745.peg.4552, g.2745.peg.3185, g.2745.peg.1244, g.2745.peg.2784, g.2745.peg.1256, g.2745.peg.57, g.2745.peg.5715, g.2745.peg.4604, 644283.3.3252.peg, g.2745.peg.3042, g.2745.peg.2623, g.2745.peg.3005, g.2745.peg.550, g.2745.peg.6001, g.2745.peg.3579, g.2745.peg.3824, g.2745.peg.3020, g.2745.peg.3723, g.2745.peg.1507, g.2745.peg.4154, g.2745.peg.4345, 644283.3.5392_5_4.peg